Organism: Amycolatopsis panacis. Proteins placed by automatic annotation (unreviewed entries).

Sub-pathway: dimethylallyl diphosphate from (2E)-4-hydroxy-3-methylbutenyl diphosphate
Step 1 of 1: 4-hydroxy-3-methylbut-2-enyl diphosphate reductase (EC 1.17.7.4). Genes: ispH (D5S19_19365, A0A419I1S6), ispH (D5S19_12125, A0A419I5V7)
  isopentenyl diphosphate + 2 oxidized [2Fe-2S]-[ferredoxin] + H2O = (2E)-4-hydroxy-3-methylbut-2-enyl diphosphate + 2 reduced [2Fe-2S]-[ferredoxin] + 2 H(+) [RHEA:24488]
  dimethylallyl diphosphate + 2 oxidized [2Fe-2S]-[ferredoxin] + H2O = (2E)-4-hydroxy-3-methylbut-2-enyl diphosphate + 2 reduced [2Fe-2S]-[ferredoxin] + 2 H(+) [RHEA:24825]

Sub-pathway: dimethylallyl diphosphate from isopentenyl diphosphate
Step 1 of 1: isopentenyl-diphosphate Delta-isomerase (EC 5.3.3.2). Genes: idi (D5S19_28780, A0A419HN04)
  isopentenyl diphosphate = dimethylallyl diphosphate [RHEA:23284]

Pathway: dimethylallyl diphosphate biosynthesis (isoprenoid biosynthesis) in Amycolatopsis panacis.
